Pathway: Styrene degradation - Hymenobacter latericius
KEGG pathway hyq00643
Organism: Hymenobacter latericius (Prokaryotes > Bacteria > Bacteroidota > Hymenobacter)
Projected from a reference pathway through KEGG orthologs, so not all of it need apply to this organism.
Only part of this genome's gene assignments is listed here.
Class: Metabolism > Xenobiotics biodegradation and metabolism

Reactions
Homogentisate => 4-Maleylacetoacetate. Homogentisate + Oxygen <=> 4-Maleylacetoacetate (R02519, EC 1.13.11.5). Catalysed by homogentisate 1,2-dioxygenase: OIS50_13900.
4-Fumarylacetoacetate => Fumarate + Acetoacetate. Acetoacetate + Fumarate <=> 4-Fumarylacetoacetate + H2O (R01364, EC 3.7.1.2). Catalysed by fumarylacetoacetase: fahA (OIS50_06200).
